# Ppp1r36
Organism: Mus musculus (translated from human by orthology)
Evidence: text mining, prediction, high-throughput screens or automatic expansion of pathway diagrams; not curated as such by hand
Identifier: D3Z0R2
Protein name: Protein phosphatase 1 regulatory subunit 36

Text-mined or predicted regulation:
1. Transcription factors without a cited paper, each regulates transcription of Ppp1r36: Cebpa, Ctcf, Foxa1, Foxp1, Gata3, Mitf, Stat1, Tfap2c [PAZAR, DoRothEA confidence D]